Organism: Arcobacter caeni. Proteins placed by automatic annotation (unreviewed entries).

Other members. Genes: B0174_09835 (A0A363CXE0)

Pathway: pyridoxal 5'-phosphate salvage (cofactor metabolism) in Arcobacter caeni.
